Organism: Brachybacterium alimentarium. Proteins placed by automatic annotation (unreviewed entries).

Sub-pathway: menaquinol from 1,4-dihydroxy-2-naphthoate
Step 1 of 2: 1,4-dihydroxy-2-naphthoate polyprenyltransferase (EC 2.5.1.74). Genes: menA (CIK66_04050, A0A2A3YLU3)
  an all-trans-polyprenyl diphosphate + 1,4-dihydroxy-2-naphthoate + H(+) = a 2-demethylmenaquinol + CO2 + diphosphate [RHEA:26478]
Step 2 of 2: demethylmenaquinone methyltransferase (EC 2.1.1.163). Genes: menG (CIK66_08240, A0A2A3YK11), menG (CIK66_03815, A0A2A3YLQ5)
  a 2-demethylmenaquinol + S-adenosyl-L-methionine = a menaquinol + S-adenosyl-L-homocysteine + H(+) [RHEA:42640]

Not placed at a step:
Member: o-succinylbenzoate synthase (EC 4.2.1.113). Genes: menC (CIK66_04070, A0A2A3YM21)
  (1R,6R)-6-hydroxy-2-succinyl-cyclohexa-2,4-diene-1-carboxylate = 2-succinylbenzoate + H2O [RHEA:10196]
Member: 2-succinyl-5-enolpyruvyl-6-hydroxy-3-cyclohexene-1-carboxylic-acid synthase (EC 2.2.1.9). Genes: menD (CIK66_04075, A0A2A3YM14)
  isochorismate + 2-oxoglutarate + H(+) = 5-enolpyruvoyl-6-hydroxy-2-succinyl-cyclohex-3-ene-1-carboxylate + CO2 [RHEA:25593]
Member: 1,4-dihydroxy-2-naphthoyl-CoA synthase (EC 4.1.3.36). Genes: menB (CIK66_04060, A0A2A3YM04)
  2-succinylbenzoyl-CoA + H(+) = 1,4-dihydroxy-2-naphthoyl-CoA + H2O [RHEA:26562]

Pathway: menaquinone biosynthesis (quinol/quinone metabolism) in Brachybacterium alimentarium.
